RNA biosynthesis > transcriptional regulation > AP2/ERF  transcription factor superfamily > transcription factor (DREB)
Lotus japonicus, MapMan bin assignment (PLAZA 5.0)

Identifier: 15.5.7.2
Parent bin: RNA biosynthesis > transcriptional regulation > AP2/ERF  transcription factor superfamily

Genes assigned to this bin (41):
Lj4g0018450, Lj2g0010847, Lj1g0010564, Lj1g0020350, Lj3g0012194, Lj1g0017543, LjContig00357g0009568, Lj1g0022965, Lj1g0014649, LjContig00238g0027130, Lj4g0017761, Lj5g0014040, LjContig00357g0014467, LjContig00222g0020539, Lj1g0000991, LjContig00222g0017687, Lj5g0022036, Lj4g0021122, Lj2g0001036, Lj4g0028148, LjContig00238g0004785, Lj1g0023655, Lj3g0018434, Lj1g0021142, Lj2g0022902,
LjContig00312_ERROPOS870357g0025706, Lj4g0003288, Lj5g0005125, Lj1g0023010, Lj4g0004591, Lj3g0013416, Lj3g0026109, Lj2g0017428, Lj3g0017213, Lj4g0009938, Lj5g0014862, Lj1g0016709, Lj3g0006838, Lj3g0013758, LjContig00222g0001778, Lj2g0018149
